Protein biosynthesis > organelle machinery > mitochondrial ribosome > large ribosomal subunit proteome > component mtRPL2-N-terminal
Zoysia japonica ssp. nagirizaki, MapMan bin assignment (PLAZA 5.0)

Identifier: 17.7.1.1.2
Parent bin: Protein biosynthesis > organelle machinery > mitochondrial ribosome > large ribosomal subunit proteome

Genes assigned to this bin (2):
- Zjn_sc00028.1.g04390.1.am.mk
- Zjn_sc00031.1.g00190.1.sm.mk
